Organism: Neobacillus massiliamazoniensis. Proteins placed by automatic annotation (unreviewed entries).

Other members. Genes: BN000_02701 (A0A0U1NXI8)

Pathway: dTDP-L-rhamnose biosynthesis (carbohydrate biosynthesis) in Neobacillus massiliamazoniensis.
